Methylglyoxal Metabolism in Aeromicrobium marinum DSM 15272
Subsystem of EMBL GEMs Aeromicrobium marinum DSM 15272, a genome-scale metabolic model of Aeromicrobium marinum DSM 15272. It holds 4 reactions and 5 genes.
The model file names no subsystems; reactions are grouped by the subsystem or pathway that their identifiers have in BiGG, VMH, KEGG or MetaCyc, so a group may be only a fragment of its pathway.

reaction | equation | compartment | EC | gene rule | PMID
Methylglyoxal synthase | Dihydroxyacetone phosphate → Methylglyoxal + Phosphate | cytosol | 4.2.3.3 | WP_083788939.1 (can also be spontaneous) | -
Aldose reductase (methylglyoxal) | H+ + Methylglyoxal + NADPH → Acetol + NADP+ | cytosol | 1.1.1.- | WP_007076847.1 or WP_007077790.1 | -
Lactoylglutathione lyase | Reduced glutathione + Methylglyoxal → (R)-S-Lactoylglutathione | cytosol | 4.4.1.5 | - | -
Hydroxyacylglutathione hydrolase | H2O + (R)-S-Lactoylglutathione → Reduced glutathione + H+ + D-Lactate | cytosol | 3.1.2.6 | WP_007079606.1 or WP_083789005.1 | -